MapMan bin: Cell cycle organisation > DNA replication > maturation
Species: Ananas comosus
Database: MapMan bin assignment (PLAZA 5.0)
Identifier: 13.2.4
Parent bin: Cell cycle organisation > DNA replication
Child terms with annotated genes: Cell cycle organisation > DNA replication > maturation > ribonuclease H2 complex (3); Cell cycle organisation > DNA replication > maturation > flap structure-specific endonuclease (FEN1) (1); Cell cycle organisation > DNA replication > maturation > DNA ligase (LIG1) (1)

Cell cycle organisation > DNA replication > maturation > ribonuclease H2 complex (3):
- LOC109725689 (ribonuclease H2 subunit B)
- LOC109725295 (ribonuclease H2 subunit C)
- Aco023038

Cell cycle organisation > DNA replication > maturation > flap structure-specific endonuclease (FEN1) (1):
- Aco000704

Cell cycle organisation > DNA replication > maturation > DNA ligase (LIG1) (1):
- LOC109714195 (DNA ligase 1)
